One subsystem of EMBL GEMs Cecembia lonarensis LW9, a genome-scale metabolic model of Cecembia lonarensis LW9: 11 reactions and 14 genes.
The model file names no subsystems; reactions are grouped by the subsystem or pathway that their identifiers have in BiGG, VMH, KEGG or MetaCyc, so a group may be only a fragment of its pathway.

1. Oxoglutarate dehydrogenase (dihydrolipoamide S-succinyltransferase), EC 2.3.1.61
   CoA + S Succinyldihydrolipoamide -> Succinyl-CoA + Dihydrolipoamide  (cytosol)
   Genes: WP_009186838.1

2. Succinyl-CoA synthetase (ADP-forming), EC 6.2.1.5
   ATP + CoA + Succinate <-> ADP + Phosphate + Succinyl-CoA  (cytosol)
   Genes: WP_009184223.1 and WP_009184647.1

3. Fumarase, EC 4.2.1.2
   Fumarate + H2O <-> L-Malate  (cytosol)
   Genes: WP_040401127.1

4. Malate dehydrogenase, EC 1.1.1.37
   L-Malate + NAD+ <-> H+ + NADH + Oxaloacetate  (cytosol)
   Genes: WP_009184496.1 or WP_009185837.1 or WP_009186590.1

5. Citrate synthase, EC 2.3.3.3
   Acetyl-CoA + H2O + Oxaloacetate -> Citrate + CoA + H+  (cytosol)
   Genes: WP_009186329.1

6. Aconitase, EC 4.2.1.3
   Citrate <-> Isocitrate  (cytosol)
   Genes: WP_009184742.1 or WP_009184849.1

7. Aconitase (half-reaction B, Isocitrate hydro-lyase), EC 4.2.1.3
   Cis-Aconitate + H2O <-> Isocitrate  (cytosol)
   Genes: WP_009184849.1

8. Isocitrate dehydrogenase (NADP), EC 1.1.1.42
   Isocitrate + NADP+ <-> 2-Oxoglutarate + CO2 + NADPH  (cytosol)
   Genes: WP_009186920.1

9. 2-Oxogluterate dehydrogenase, EC 2.3.1.61
   2-Oxoglutarate + CoA + NAD+ -> CO2 + NADH + Succinyl-CoA  (cytosol)
   Genes: WP_009186837.1 and WP_009186838.1 and WP_009186839.1

10. 2 oxoglutarate decarboxylase, EC 4.1.1.71
   2-Oxoglutarate + H+ -> CO2 + Succinic semialdehyde  (cytosol)
   Genes: WP_009185863.1 or WP_009186839.1

11. Aconitase (half-reaction A, Citrate hydro-lyase), EC 4.2.1.3
   Citrate <-> Cis-Aconitate + H2O  (cytosol)
   Genes: WP_009184849.1

Subsystem: Citric Acid Cycle